A KEGG organism pathway
Organism: Gallaecimonas kandeliae (Prokaryotes > Bacteria > Enterobacteria > Gallaecimonas)
Genes are placed on KEGG's reference pathway by orthology. The organism may not use every step.

## Interactions and regulation (reference wiring, genes placed by orthology)
  luxS is linked to R-THMF (relation type not given).
  crp induces expression of PVT67_10225 [zur].

## Genes
  luxS (PVT67_05495): S-ribosylhomocysteine lyase [K07173; EC 4.4.1.21]
  hfq (PVT67_15215): RNA chaperone Hfq [K03666]
  PVT67_06770: anthranilate synthase component 1 [K01657; EC 4.1.3.27]
  PVT67_06765: aminodeoxychorismate/anthranilate synthase component II [K01658; EC 4.1.3.27]
  PVT67_08230: 3-deoxy-7-phosphoheptulonate synthase [K01626; EC 2.5.1.54]
  PVT67_09440: 3-deoxy-7-phosphoheptulonate synthase [K01626; EC 2.5.1.54]
  aroG (PVT67_16050): 3-deoxy-7-phosphoheptulonate synthase AroG [K01626; EC 2.5.1.54]
  PVT67_13555: ATP-binding protein [K07645; EC 2.7.13.3]
  fadD (PVT67_12050): long-chain-fatty-acid--CoA ligase FadD [K01897; EC 6.2.1.3]
  crp (PVT67_16460): cAMP-activated global transcriptional regulator CRP [K10914]
  PVT67_10225: Fur family transcriptional regulator [K09823]
  ribA (PVT67_06195): GTP cyclohydrolase II [K01497; EC 3.5.4.25]
  ribD (PVT67_14780): bifunctional diaminohydroxyphosphoribosylaminopyrimidine deaminase/5-amino-6-(5-phosphoribosylamino)uracil reductase RibD [K11752; EC 3.5.4.26, 1.1.1.193]
  PVT67_06370: DMT family transporter [K09936]
  PVT67_08945: efflux transporter outer membrane subunit [K18139]
  PVT67_12865: efflux transporter outer membrane subunit [K18139]
  yidC (PVT67_18770): membrane protein insertase YidC [K03217]
  PVT67_14385: S8 family serine peptidase [K14645; EC 3.4.21.-]
  secE (PVT67_01530): preprotein translocase subunit SecE [K03073]
  secG (PVT67_04930): preprotein translocase subunit SecG [K03075]
  secY (PVT67_01695): preprotein translocase subunit SecY [K03076]
  yajC (PVT67_13540): preprotein translocase subunit YajC [K03210]
  secA (PVT67_02255): preprotein translocase subunit SecA [K03070; EC 7.4.2.8]
  ftsY (PVT67_17660): signal recognition particle-docking protein FtsY [K03110]
  secB (PVT67_17715): protein-export chaperone SecB [K03071]
  ffh (PVT67_04255): signal recognition particle protein [K03106; EC 3.6.5.4]
  PVT67_15270: phospholipase C, phosphocholine-specific [K01114; EC 3.1.4.3]

The pathway described above: Quorum sensing - Gallaecimonas kandeliae
KEGG pathway gkn02024
Class: Cellular Processes > Cellular community - prokaryotes
